Valine, leucine and isoleucine degradation in Pseudomonas tohonis
Subsystem of 2725477.13 (emmamglass/ProbioticsAndWomensHealth), a genome-scale metabolic model of Pseudomonas tohonis. It holds 21 reactions and 53 genes.
The model file names no subsystems; reactions are grouped by the subsystem or pathway that their identifiers have in BiGG, VMH, KEGG or MetaCyc, so a group may be only a fragment of its pathway.
The model names genes by KEGG entries, such as pset:THL1_4596. These are probably homologs, not this organism's own genes.

1. (S)-3-Hydroxyisobutyryl-CoA hydro-lyase, EC 4.2.1.17
   Methacrylyl-CoA + H2O <=> (S)-3-Hydroxyisobutyryl-CoA  (cytosol)
   Genes: pset:THL1_4596 or pset:THL1_3186 or mag:amb3583 or pall:UYA_12840 or pmy:Pmen_1580 or pdr:H681_07030 or pmk:MDS_3611 or pset:THL1_2276 or dex:HWD60_13890 or shyd:CJD35_06270 or pset:THL1_3612 or pre:PCA10_47470 or pset:THL1_2316

2. Unsaturated Acyl-Coa Hydratase, EC 4.2.1.17
   2-methyl-3-hydroxy-butyryl-CoA <=> Tiglyl-CoA + H2O  (cytosol)
   Genes: pset:THL1_4596 or pset:THL1_3186 or mag:amb3583 or pall:UYA_12840 or pmy:Pmen_1580 or pdr:H681_07030 or pmk:MDS_3611 or pset:THL1_2276 or dex:HWD60_13890 or shyd:CJD35_06270 or pset:THL1_3612 or pre:PCA10_47470 or pset:THL1_2316

3. 3-Hydroxy-2-methylpropanoate:NAD+ oxidoreductase, EC 1.1.1.31, 1.1.1.35
   (2R)-3-hydroxy-2-methylpropanoate + NAD <=> (2S)-2-methyl-3-oxopropanoate + NADH + H+  (cytosol)
   Genes: rhj:HZY79_16025 or cari:FNU76_18060 or pmy:Pmen_1580 or pset:THL1_2276 or pae:PA1576 or pmy:Pmen_3196 or agg:C1N71_08175 or now:GBF35_33965 or nen:NCHU2750_39990

4. Methylmalonate-Semialdehyde Dehydrogenase (Acylating), EC 1.2.1.27
   NAD + CoA + (2S)-2-methyl-3-oxopropanoate <=> NADH + CO2 + Propionyl-CoA  (cytosol)
   Genes: pre:PCA10_50240 or pset:THL1_4332

5. Acetyl-Coa C-Acyltransferase, EC 2.3.1.16, 2.3.1.9
   2-Methylacetoacetyl-CoA + CoA <=> Acetyl-CoA + Propionyl-CoA  (cytosol)
   Genes: palc:A0T30_14510 or pkc:PKB_3161 or pset:THL1_1390 or pkc:PKB_2690

6. Isovaleryl-Coa Dehydrogenase, EC 1.3.8.4, 1.3.99.10, 1.3.99.3
   FAD + Isovaleryl-CoA <=> FADH2 + Dimethylacryloyl-CoA  (cytosol)
   Genes: pfo:Pfl01_3656 or zal:AZF00_10320 or msd:MYSTI_02768 or rhq:IM25_17325 or rpt:Rpal_0885 or pset:THL1_1944 or tmo:TMO_0697 or rrs:RoseRS_2972 or ssia:A7J05_34605 or paf:PAM18_5107 or fre:Franean1_4497 or bme:BMEII0495 or pau:PA14_17810 or pre:PCA10_32380 or pbm:CL52_00325

7. Enoyl-Coa Hydratase, 3-Hydroxyisovaleryl-Coa Forming, EC 4.2.1.17
   Dimethylacryloyl-CoA + H2O <=> 3-Hydroxyisovaleryl-CoA  (cytosol)
   Genes: pset:THL1_4596 or pset:THL1_3186 or mag:amb3583 or pall:UYA_12840 or pmy:Pmen_1580 or pdr:H681_07030 or pmk:MDS_3611 or pset:THL1_2276 or dex:HWD60_13890 or shyd:CJD35_06270 or pset:THL1_3612 or pre:PCA10_47470 or pset:THL1_2316

8. Beta-Methylcrotonyl-Coa Carboxylase, EC 6.4.1.4
   ATP + H2CO3 + Dimethylacryloyl-CoA => 3-Methylglutaconyl-CoA + ADP + Phosphate + H+  (cytosol)
   Genes: pset:THL1_3226 or pall:UYA_13545

9. Methylglutaconyl-Coa Hydratase, EC 4.2.1.18
   HMG-CoA <=> H2O + 3-Methylglutaconyl-CoA  (cytosol)
   Genes: pset:THL1_3225

10. (2S,3S)-3-hydroxy-2-methylbutanoyl-CoA:NAD+ oxidoreductase, EC 1.1.1.178, 1.1.1.35
   NAD + 2-methyl-3-hydroxy-butyryl-CoA <=> NADH + H+ + 2-Methylacetoacetyl-CoA  (cytosol)
   Genes: pmy:Pmen_1580 or pset:THL1_2276

11. (S)-Methylmalonate semialdehyde:NAD+ oxidoreductase, EC 1.2.1.3
   H2O + NAD + 3-Oxo-2-methylpropanoate <=> Methylmalonate + NADH + 2 H+  (cytosol)
   Genes: bxe:Bxe_A0172 or pre:PCA10_51510 or sld:T261_0279

12. L-Valine:NAD+ oxidoreductase(deaminating), EC 1.4.1.-, 1.4.1.23, 1.4.1.9
   H2O + NAD + L-Valine <=> NADH + NH3 + H+ + 3-Methyl-2-oxobutanoate  (cytosol)
   Genes: pre:PCA10_47390 or pre:PCA10_42250

13. 3-methyl-2-oxobutanoate dehydrogenase, EC 1.2.4.4
   TPP + H+ + 3-Methyl-2-oxobutanoate <=> CO2 + 2-Methyl-1-hydroxypropyl-TPP  (cytosol)
   Genes: vbl:L21SP4_02476 or psub:Pelsub_P0923

14. 3-methyl-2-oxobutanoate dehydrogenase, 2-Methyl-1-hydroxypropyl-ThPP transforming, EC 1.2.4.4
   2-Methyl-1-hydroxypropyl-TPP + Lipoamide <=> TPP + S-(2-Methylpropionyl)-dihydrolipoamide  (cytosol)
   Genes: vbl:L21SP4_02476 or psub:Pelsub_P0923

15. 3-methyl-2-oxobutanoate dehydrogenase, 4-Methyl-2-oxopentanoate transforming, EC 1.2.4.4
   4MOP + TPP + H+ <=> 3-Methyl-1-hydroxybutyl-TPP + CO2  (cytosol)
   Genes: vbl:L21SP4_02476 or psub:Pelsub_P0923

16. 3-methyl-2-oxobutanoate dehydrogenase, 3-Methyl-2-oxopentanoate transforming, EC 1.2.4.4
   TPP + H+ + 3MOP <=> 2-Methyl-1-hydroxybutyl-TPP + CO2  (cytosol)
   Genes: vbl:L21SP4_02476 or psub:Pelsub_P0923

17. Valine Transaminase, EC 2.6.1.42, 2.6.1.6
   2-Oxoglutarate + L-Valine <=> L-Glutamate + 3-Methyl-2-oxobutanoate  (cytosol)
   Genes: pre:PCA10_52380

18. Isoleucine Transaminase, EC 2.6.1.42
   2-Oxoglutarate + L-Isoleucine <=> L-Glutamate + 3MOP  (cytosol)
   Genes: pre:PCA10_52380

19. BRANCHED-CHAINAMINOTRANSFERLEU-RXN, EC 2.6.1.42, 2.6.1.6, 2.6.1.67
   2-Oxoglutarate + L-Leucine <=> L-Glutamate + 4MOP  (cytosol)
   Genes: pre:PCA10_52380

20. L-leucine:NAD+ oxidoreductase(deaminating), EC 1.4.1.9
   L-Leucine + H2O + NAD <=> 4MOP + NADH + NH3 + H+  (cytosol)
   Genes: pre:PCA10_47390 or pre:PCA10_42250

21. L-Alanine:3-oxopropanoate aminotransferase, EC 2.6.1.18
   L-Alanine + 3-Oxo-2-methylpropanoate <=> L-3-Amino-isobutyrate + Pyruvate  (cytosol)
   Genes: pre:PCA10_50260